Predicted complex RAB5IF-SLCO1B1-SLCO1B3
Organism: Homo sapiens
Complex Portal accession: CPX-11606

Components:
- RAB5IF (GEL complex subunit OPTI, UniProt Q9BUV8)
- SLCO1B3 (Solute carrier organic anion transporter family member 1B3, UniProt Q9NPD5)
- SLCO1B1 (Solute carrier organic anion transporter family member 1B1, UniProt Q9Y6L6)

hu.MAP: huMAP3_14030.1
Evidence: machine learning method evidence used in automatic assertion (ECO:0008004)